M569_13071 targets
Genlisea aurea, PlantRegMap

Method: promoter scan with the factor's binding motif, no further support

Genes with the motif in their promoter (477):
M569_00004, M569_00028, M569_00038, M569_00053, M569_00080, M569_00082, M569_00213, M569_00305, M569_00390, M569_00441, M569_00449, M569_00489, M569_00509, M569_00527, M569_00578, M569_00637, M569_00722, M569_00750, M569_00759, M569_00761, M569_00793, M569_00796, M569_00798, M569_00867, M569_00904,
M569_00924, M569_00931, M569_00984, M569_01046, M569_01108, M569_01114, M569_01140, M569_01186, M569_01208, M569_01299, M569_01351, M569_01413, M569_01420, M569_01438, M569_01439, M569_01472, M569_01572, M569_01609, M569_01637, M569_01643, M569_01665, M569_01687, M569_01691, M569_01699, M569_01737,
M569_01740, M569_01767, M569_01782, M569_01814, M569_01856, M569_01882, M569_01895, M569_01911, M569_01953, M569_01995, M569_01999, M569_02019, M569_02044, M569_02076, M569_02119, M569_02137, M569_02168, M569_02179, M569_02260, M569_02262, M569_02263, M569_02369, M569_02383, M569_02464, M569_02517,
M569_02543, M569_02549, M569_02555, M569_02591, M569_02602, M569_02672, M569_02681, M569_02726, M569_02775, M569_02834, M569_02864, M569_02920, M569_02933, M569_02998, M569_03173, M569_03204, M569_03260, M569_03276, M569_03288, M569_03328, M569_03366, M569_03475, M569_03496, M569_03654, M569_03679,
M569_03792, M569_03817, M569_03876, M569_03913, M569_03998, M569_04012, M569_04024, M569_04076, M569_04103, M569_04104, M569_04133, M569_04155, M569_04219, M569_04228, M569_04241, M569_04263, M569_04296, M569_04320, M569_04447, M569_04449, M569_04455, M569_04525, M569_04555, M569_04562, M569_04572,
M569_04599, M569_04641, M569_04680, M569_04742, M569_04781, M569_04895, M569_05000, M569_05001, M569_05007, M569_05045, M569_05046, M569_05069, M569_05071, M569_05115, M569_05193, M569_05248, M569_05276, M569_05374, M569_05414, M569_05416, M569_05478, M569_05492, M569_05505, M569_05585, M569_05667,
M569_05685, M569_05703, M569_05727, M569_05795, M569_06003, M569_06143, M569_06145, M569_06180, M569_06265, M569_06266, M569_06294, M569_06296, M569_06305, M569_06329, M569_06375, M569_06382, M569_06440, M569_06446, M569_06526, M569_06528, M569_06611, M569_06620, M569_06636, M569_06652, M569_06762,
M569_06763, M569_06813, M569_06847, M569_06899, M569_06952, M569_06955, M569_06985, M569_07001, M569_07020, M569_07024, M569_07039, M569_07046, M569_07057, M569_07228, M569_07231, M569_07276, M569_07279, M569_07368, M569_07423, M569_07521, M569_07553, M569_07597, M569_07605, M569_07651, M569_07767,
M569_07789, M569_07791, M569_07799, M569_07809, M569_07811, M569_07819, M569_07836, M569_07844, M569_07863, M569_07869, M569_07871, M569_07952, M569_07954, M569_07962, M569_07991, M569_07998, M569_08012, M569_08037, M569_08064, M569_08082, M569_08108, M569_08110, M569_08152, M569_08365, M569_08370,
M569_08391, M569_08415, M569_08450, M569_08504, M569_08567, M569_08634, M569_08655, M569_08742, M569_08743, M569_08830, M569_08887, M569_08916, M569_09003, M569_09016, M569_09025, M569_09043, M569_09065, M569_09072, M569_09114, M569_09124, M569_09144, M569_09164, M569_09174, M569_09181, M569_09245,
M569_09277, M569_09292, M569_09362, M569_09397, M569_09403, M569_09432, M569_09496, M569_09516, M569_09561, M569_09575, M569_09579, M569_09595, M569_09598, M569_09634, M569_09662, M569_09696, M569_09698, M569_09717, M569_09758, M569_09760, M569_09767, M569_09804, M569_09806, M569_09813, M569_09832,
M569_09854, M569_09885, M569_09892, M569_09974, M569_10042, M569_10045, M569_10059, M569_10098, M569_10101, M569_10118, M569_10121, M569_10276, M569_10287, M569_10297, M569_10316, M569_10425, M569_10470, M569_10475, M569_10507, M569_10509, M569_10607, M569_10635, M569_10702, M569_10723, M569_10784,
M569_10811, M569_10923, M569_10935, M569_10961, M569_11000, M569_11056, M569_11158, M569_11238, M569_11273, M569_11406, M569_11438, M569_11469, M569_11507, M569_11554, M569_11574, M569_11622, M569_11628, M569_11645, M569_11647, M569_11671, M569_11712, M569_11719, M569_11720, M569_11731, M569_11775,
M569_11885, M569_11891, M569_11930, M569_11931, M569_11943, M569_11967, M569_11981, M569_12121, M569_12131, M569_12151, M569_12171, M569_12206, M569_12218, M569_12246, M569_12248, M569_12290, M569_12297, M569_12322, M569_12359, M569_12386, M569_12387, M569_12416, M569_12593, M569_12604, M569_12610,
M569_12673, M569_12718, M569_12802, M569_12822, M569_12899, M569_12916, M569_12959, M569_13058, M569_13098, M569_13142, M569_13144, M569_13155, M569_13234, M569_13328, M569_13332, M569_13351, M569_13426, M569_13433, M569_13448, M569_13482, M569_13506, M569_13544, M569_13555, M569_13651, M569_13670,
M569_13702, M569_13710, M569_13743, M569_13767, M569_13793, M569_13818, M569_13834, M569_13841, M569_13942, M569_13960, M569_13961, M569_14047, M569_14071, M569_14075, M569_14093, M569_14135, M569_14139, M569_14179, M569_14200, M569_14206, M569_14210, M569_14225, M569_14408, M569_14419, M569_14510,
M569_14532, M569_14539, M569_14602, M569_14696, M569_14758, M569_14924, M569_14928, M569_14952, M569_14954, M569_14993, M569_15058, M569_15084, M569_15221, M569_15237, M569_15260, M569_15266, M569_15275, M569_15285, M569_15319, M569_15425, M569_15439, M569_15493, M569_15521, M569_15549, M569_15569,
M569_15619, M569_15688, M569_15690, M569_15745, M569_15754, M569_15779, M569_15869, M569_15870, M569_15929, M569_15958, M569_15971, M569_16077, M569_16082, M569_16110, M569_16145, M569_16154, M569_16156, M569_16191, M569_16203, M569_16207, M569_16230, M569_16308, M569_16374, M569_16383, M569_16411,
M569_16453, M569_16487, M569_16565, M569_16619, M569_16633, M569_16636, M569_16677, M569_16735, M569_16789, M569_16797, M569_16805, M569_16810, M569_16830, M569_16891, M569_17002, M569_17107, M569_17167, M569_17381, M569_17424, M569_17455, M569_17477, M569_17484, M569_17485, M569_17628, M569_17629,
M569_17636, M569_17699
